Osmoregulated periplasmic glucan (OPG) biosynthesis in Xylophilus ampelinus

Class: Glycan metabolism. Proteins placed by automatic annotation (unreviewed entries).

Other members. Genes: DFQ15_10131 (A0A318SQ66), DFQ15_11664 (A0A318SWW8)
